EMBL GEMs Mycobacterium mageritense DSM 44476 CIP 104973: Transport, extracellular
Organism: Mycobacterium mageritense DSM 44476 CIP 104973
43 reactions and 34 genes.
The model file names no subsystems; reactions are grouped by the subsystem or pathway that their identifiers have in BiGG, VMH, KEGG or MetaCyc, so a group may be only a fragment of its pathway.

- 4-Aminobutanoate [extracellular space] + H+ [extracellular space] ⇌ 4-Aminobutanoate [cytosol] + H+ [cytosol]. 4 aminobutyrate reversible transport in via proton symport, encoded by WP_036430722.1 or WP_036431827.1.
- Acetaldehyde [extracellular space] ⇌ Acetaldehyde [cytosol]. Acetaldehyde reversible transport, spontaneous (no gene).
- N-Acetylneuraminate [extracellular space] + H+ [extracellular space] → N-Acetylneuraminate [cytosol] + H+ [cytosol]. N-acetylneuraminate proton symport, encoded by WP_051579055.1.
- 2-Oxoglutarate [extracellular space] + H+ [extracellular space] ⇌ 2-Oxoglutarate [cytosol] + H+ [cytosol]. 2 oxoglutarate reversible transport via symport, encoded by WP_051579272.1.
- L-Alanine [extracellular space] + H+ [extracellular space] ⇌ L-Alanine [cytosol] + H+ [cytosol]. L alanine reversible transport via proton symport, encoded by WP_036439964.1.
- D Arabinose [extracellular space] ⇌ D Arabinose [cytosol]. D arabinose reversible transport, no gene assigned.
- L-Arginine [extracellular space] + H+ [extracellular space] → L-Arginine [cytosol] + H+ [cytosol]. L arganine reversible transport via proton symport, encoded by WP_036428449.1 or WP_036433794.1.
- L-Arginine [extracellular space] ⇌ L-Arginine [cytosol]. ARGtiDF, encoded by WP_063835094.1.
- L-Aspartate [extracellular space] + 2 H+ [extracellular space] → L-Aspartate [cytosol] + 2 H+ [cytosol]. Aspartate transport via proton symport (2 H), encoded by WP_051579316.1.
- Benzoate [extracellular space] ⇌ Benzoate [cytosol]. Benzoate transport (diffusion), spontaneous (no gene).
- ATP [cytosol] + 2 Calcium [cytosol] + H2O [cytosol] → ADP [cytosol] + Phosphate [cytosol] + 2 Calcium [extracellular space] + H+ [extracellular space]. CAATPS, encoded by WP_051578547.1.
- 1,5-Diaminopentane [cytosol] + H+ [extracellular space] + L-Lysine [extracellular space] → H+ [cytosol] + L-Lysine [cytosol] + 1,5-Diaminopentane [extracellular space]. Lysine/Cadaverine antiporter, no gene assigned.
- L-Lysine [extracellular space] ⇌ L-Lysine [cytosol]. LYStiDF, encoded by WP_063835094.1.
- Citrate [extracellular space] + H+ [extracellular space] → Citrate [cytosol] + H+ [cytosol]. Citrate reversible transport via symport, encoded by WP_036432330.1.
- CO2 [extracellular space] ⇌ CO2 [cytosol]. CO2 transporter via diffusion, spontaneous (no gene).
- Deoxyadenosine [extracellular space] + H+ [extracellular space] → Deoxyadenosine [cytosol] + H+ [cytosol]. Deoxyadenosine transport in via proton symport, encoded by WP_036430370.1.
- L-Fucose [extracellular space] + H+ [extracellular space] ⇌ L-Fucose [cytosol] + H+ [cytosol]. L-fucose transport via proton symport, encoded by WP_036427773.1.
- Fumarate [extracellular space] + 2 H+ [extracellular space] → Fumarate [cytosol] + 2 H+ [cytosol]. Fumarate transport via proton symport (2 H), encoded by WP_051579316.1.
- D-Glyceraldehyde [extracellular space] ⇌ D-Glyceraldehyde [cytosol]. Glyceraldehyde facilitated diffusion, encoded by WP_036428041.1.
- Glycerol [cytosol] ⇌ Glycerol [extracellular space]. Glycerol transport via channel, encoded by WP_036428041.1.
- Glycine [extracellular space] + H+ [extracellular space] ⇌ Glycine [cytosol] + H+ [cytosol]. Glycine reversible transport via proton symport, encoded by WP_036439964.1.
- Guanosine [extracellular space] + H+ [extracellular space] → Guanosine [cytosol] + H+ [cytosol]. Guanosine transport in via proton symport, encoded by WP_036430370.1.
- Guanine [extracellular space] + H+ [extracellular space] → Guanine [cytosol] + H+ [cytosol]. Guanine reversible transport via proton symport, encoded by WP_036433183.1.
- H2O [extracellular space] ⇌ H2O [cytosol]. H2O transport via diffusion, encoded by WP_036431038.1 (can also be spontaneous).
- Hydrogen sulfide [extracellular space] ⇌ Hydrogen sulfide [cytosol]. H2St, spontaneous (no gene).
- H+ [extracellular space] + Hypoxanthine [extracellular space] → H+ [cytosol] + Hypoxanthine [cytosol]. Hypoxanthine reversible transport via proton symport, encoded by WP_036433183.1.
- H+ [extracellular space] + Potassium [extracellular space] → H+ [cytosol] + Potassium [cytosol]. Potassium reversible transport  via proton symport, encoded by WP_036430350.1 or WP_036432361.1.
- H+ [extracellular space] + L-Lysine [extracellular space] → H+ [cytosol] + L-Lysine [cytosol]. L lysine reversible transport via proton symport, encoded by WP_051579333.1.
- 2 H+ [extracellular space] + L-Malate [extracellular space] → 2 H+ [cytosol] + L-Malate [cytosol]. Malate transport via proton symport (2 H), encoded by WP_051579316.1.
- Sodium [cytosol] + H+ [extracellular space] → H+ [cytosol] + Sodium [extracellular space]. Sodium proton antiporter  HNA is 11, encoded by WP_036429694.1 or WP_036429695.1 or WP_036429696.1 or WP_036429700.1 or WP_036429917.1 or WP_036433543.1 or WP_081812719.1.
- Ammonium [extracellular space] ⇌ Ammonium [cytosol]. Ammonia reversible transport, encoded by WP_036438323.1 (can also be spontaneous).
- Nitric oxide [extracellular space] ⇌ Nitric oxide [cytosol]. NO transport (diffusion), no gene assigned.
- O2 [extracellular space] ⇌ O2 [cytosol]. O2 transport  diffusion, spontaneous (no gene).
- H+ [extracellular space] + (R)-Pantothenate [extracellular space] ⇌ H+ [cytosol] + (R)-Pantothenate [cytosol]. Pantothenate reversible transport via proton symport, encoded by WP_036437708.1.
- H+ [extracellular space] + L-Proline [extracellular space] ⇌ H+ [cytosol] + L-Proline [cytosol]. L proline reversible transport via proton symport, encoded by WP_036429055.1 or WP_036441921.1.
- Sodium [extracellular space] + L-Proline [extracellular space] → Sodium [cytosol] + L-Proline [cytosol]. Na+/Proline-L symporter, encoded by WP_036441921.1.
- Spermidine [cytosol] + H+ [extracellular space] → H+ [cytosol] + Spermidine [extracellular space]. Spermidine transport out via proton antiport, encoded by WP_036428008.1.
- 2 H+ [extracellular space] + Succinate [extracellular space] → 2 H+ [cytosol] + Succinate [cytosol]. Succinate transport via proton symport (2 H), encoded by WP_051579316.1.
- H+ [extracellular space] + Succinate [extracellular space] ⇌ H+ [cytosol] + Succinate [cytosol]. Succinate transport via proton symport, encoded by WP_036437961.1 or WP_051579316.1.
- Urea [extracellular space] ⇌ Urea [cytosol]. Urea transport via facilitate diffusion, encoded by WP_036428041.1 or WP_036430166.1.
- H+ [extracellular space] + Xanthosine [extracellular space] ⇌ H+ [cytosol] + Xanthosine [cytosol]. Xanthosine transport in via proton symport, encoded by WP_036430370.1.
- Ornithine [extracellular space] ⇌ Ornithine [cytosol]. Ornithine transport via diffusion, encoded by WP_063835094.1.
- Ornithine [cytosol] + Putrescine [extracellular space] ⇌ Putrescine [cytosol] + Ornithine [extracellular space]. Putrescine/ornithine antiporter, encoded by WP_051578413.1.

Genes: WP_036430722.1, WP_036431827.1, WP_051579055.1, WP_051579272.1, WP_036439964.1, WP_036428449.1, WP_036433794.1, WP_063835094.1, WP_051579316.1, WP_051578547.1, WP_036432330.1, WP_036430370.1, WP_036427773.1, WP_036428041.1, WP_036433183.1, WP_036431038.1, WP_036430350.1, WP_036432361.1, WP_051579333.1, WP_036429694.1, WP_036429695.1, WP_036429696.1, WP_036429700.1, WP_036429917.1, WP_036433543.1, WP_081812719.1, WP_036438323.1, WP_036437708.1, WP_036429055.1, WP_036441921.1, WP_051578413.1, WP_036428008.1, WP_036437961.1, WP_036430166.1